Proline biosynthesis in Acidovorax carolinensis NA2

Genome GCF_002157165.1 (Betaproteobacteria); 4 of 4 orthologous groups present.

- ProB, Glutamate 5-kinase (COG0263; EC 2.7.2.11): CBP33_RS15010 (WP_086913246.1, 380 aa)
- ProA, Gamma-glutamyl phosphate reductase (COG0014; EC 1.2.1.41): CBP33_RS17590 (WP_086913655.1, 426 aa)
- ProC, Pyrroline-5-carboxylate reductase (COG0345; EC 1.5.1.2): CBP33_RS16990 (WP_086913557.1, 278 aa)
- OCDMu, Ornithine cyclodeaminase (COG2423; EC 4.3.1.12): CBP33_RS04680 (WP_086911602.1, 329 aa), CBP33_RS11615 (WP_086912686.1, 362 aa), CBP33_RS16315 (WP_086913458.1, 362 aa)
